Organism: Arabidopsis halleri
Source: PlantRegMap
Method: promoter motif matches that lie in conserved elements or pass the FunTFBS conservation filter

Targets with a functional binding site (FunTFBS) (302):
Araha.0049s0003, Araha.0049s0004, Araha.0138s0013, Araha.0276s0003, Araha.0281s0005, Araha.0293s0004, Araha.0354s0001, Araha.0391s0001, Araha.0391s0012, Araha.0503s0007, Araha.0568s0003, Araha.0602s0018, Araha.0620s0001, Araha.0626s0010, Araha.0765s0002, Araha.0838s0010, Araha.0838s0011, Araha.0846s0003, Araha.0898s0005, Araha.10136s0003, Araha.10159s0001, Araha.10219s0005, Araha.10230s0004, Araha.10230s0005, Araha.10294s0007,
Araha.10304s0002, Araha.10369s0003, Araha.10390s0004, Araha.10499s0006, Araha.10590s0001, Araha.1062s0009, Araha.10766s0008, Araha.10789s0012, Araha.1089s0018, Araha.10914s0016, Araha.11010s0004, Araha.11097s0012, Araha.11201s0007, Araha.11285s0001, Araha.11355s0002, Araha.11357s0010, Araha.1135s0008, Araha.1138s0014, Araha.11451s0009, Araha.11492s0016, Araha.1164s0010, Araha.11735s0004, Araha.11737s0019, Araha.11754s0003, Araha.11828s0012,
Araha.1192s0003, Araha.12053s0002, Araha.12057s0003, Araha.12210s0013, Araha.12210s0014, Araha.12231s0001, Araha.1252s0020, Araha.12619s0008, Araha.12643s0002, Araha.12648s0001, Araha.12666s0013, Araha.12666s0016, Araha.12666s0017, Araha.12776s0001, Araha.12795s0010, Araha.12857s0004, Araha.12857s0005, Araha.13360s0006, Araha.13525s0005, Araha.13672s0004, Araha.13672s0010, Araha.13672s0014, Araha.13924s0004, Araha.14171s0001, Araha.14182s0005,
Araha.1421s0002, Araha.14256s0002, Araha.14319s0002, Araha.14319s0008, Araha.1435s0009, Araha.14419s0001, Araha.14754s0002, Araha.1503s0004, Araha.15123s0003, Araha.15314s0002, Araha.15627s0010, Araha.15705s0007, Araha.1578s0017, Araha.1578s0023, Araha.1578s0024, Araha.1578s0033, Araha.1578s0034, Araha.1578s0035, Araha.1589s0002, Araha.1602s0009, Araha.1602s0010, Araha.1610s0023, Araha.1657s0011, Araha.16647s0006, Araha.16647s0007,
Araha.17080s0003, Araha.1729s0007, Araha.17306s0001, Araha.17454s0007, Araha.17470s0003, Araha.17616s0002, Araha.17647s0001, Araha.17825s0003, Araha.17825s0004, Araha.1786s0003, Araha.17962s0002, Araha.18038s0001, Araha.18108s0002, Araha.18108s0003, Araha.1819s0004, Araha.18278s0005, Araha.18293s0002, Araha.1835s0003, Araha.18448s0004, Araha.18459s0003, Araha.1854s0010, Araha.18637s0004, Araha.18756s0009, Araha.19157s0014, Araha.19350s0003,
Araha.19350s0012, Araha.19476s0002, Araha.1975s0009, Araha.20436s0006, Araha.20468s0010, Araha.20468s0011, Araha.20713s0001, Araha.20713s0002, Araha.2099s0012, Araha.21010s0002, Araha.2119s0017, Araha.21275s0003, Araha.2177s0006, Araha.2190s0004, Araha.22300s0007, Araha.22310s0002, Araha.2249s0008, Araha.22597s0001, Araha.2280s0009, Araha.2310s0001, Araha.23599s0007, Araha.24198s0001, Araha.24506s0008, Araha.2506s0016, Araha.2506s0017,
Araha.2511s0002, Araha.25255s0002, Araha.25299s0013, Araha.25491s0006, Araha.2549s0005, Araha.25676s0018, Araha.26165s0002, Araha.26667s0006, Araha.26667s0007, Araha.2676s0001, Araha.27592s0003, Araha.2769s0012, Araha.2773s0003, Araha.2779s0002, Araha.27914s0001, Araha.28036s0002, Araha.28134s0003, Araha.28134s0004, Araha.2816s0005, Araha.2817s0004, Araha.2817s0005, Araha.28272s0003, Araha.2832s0003, Araha.28413s0001, Araha.29413s0002,
Araha.2965s0005, Araha.30680s0007, Araha.30828s0002, Araha.3091s0016, Araha.3093s0019, Araha.3093s0023, Araha.3134s0002, Araha.31673s0008, Araha.31673s0009, Araha.3199s0022, Araha.3205s0020, Araha.3205s0021, Araha.3205s0025, Araha.3224s0001, Araha.3248s0002, Araha.3271s0002, Araha.3284s0004, Araha.3353s0006, Araha.3403s0010, Araha.3403s0011, Araha.3417s0001, Araha.3495s0003, Araha.35300s0005, Araha.35607s0006, Araha.35673s0004,
Araha.3597s0017, Araha.36677s0001, Araha.3712s0003, Araha.37234s0006, Araha.37601s0001, Araha.3802s0003, Araha.3806s0005, Araha.38372s0001, Araha.3842s0008, Araha.38628s0002, Araha.3916s0006, Araha.3916s0007, Araha.39200s0002, Araha.3931s0005, Araha.3948s0005, Araha.3974s0017, Araha.4024s0008, Araha.4024s0009, Araha.4066s0005, Araha.4066s0006, Araha.4080s0005, Araha.4092s0019, Araha.4138s0002, Araha.4194s0007, Araha.4235s0013,
Araha.4235s0014, Araha.4260s0003, Araha.4260s0005, Araha.4309s0017, Araha.4425s0023, Araha.44914s0003, Araha.4512s0002, Araha.4531s0020, Araha.4538s0015, Araha.4575s0011, Araha.4629s0011, Araha.4629s0012, Araha.4706s0001, Araha.4747s0010, Araha.47651s0003, Araha.4820s0018, Araha.4857s0001, Araha.4880s0001, Araha.5008s0004, Araha.5052s0034, Araha.5052s0039, Araha.5099s0008, Araha.52435s0002, Araha.5382s0003, Araha.5534s0011,
Araha.5599s0008, Araha.5618s0016, Araha.5658s0013, Araha.57288s0003, Araha.57496s0002, Araha.5821s0011, Araha.5821s0012, Araha.5954s0002, Araha.5988s0001, Araha.6152s0004, Araha.6170s0002, Araha.6174s0017, Araha.6196s0001, Araha.6365s0013, Araha.6365s0014, Araha.6418s0002, Araha.6499s0001, Araha.6499s0002, Araha.6538s0003, Araha.6761s0005, Araha.6774s0002, Araha.6840s0003, Araha.7389s0002, Araha.7399s0004, Araha.7406s0010,
Araha.7513s0016, Araha.7562s0001, Araha.7624s0002, Araha.7640s0001, Araha.7743s0003, Araha.7743s0004, Araha.7805s0003, Araha.7805s0004, Araha.7902s0003, Araha.7904s0006, Araha.7904s0009, Araha.8269s0006, Araha.8306s0012, Araha.8312s0002, Araha.8600s0005, Araha.8600s0006, Araha.8636s0002, Araha.8671s0008, Araha.8760s0002, Araha.8772s0005, Araha.8775s0008, Araha.8926s0002, Araha.9061s0004, Araha.9074s0001, Araha.9274s0004,
Araha.9617s0009, Araha.9852s0004

Targets with a motif in a conserved element (920):
Araha.0009s0006, Araha.0024s0006, Araha.0028s0007, Araha.0028s0009, Araha.0028s0014, Araha.0118s0007, Araha.0138s0003, Araha.0138s0006, Araha.0138s0009, Araha.0297s0005, Araha.0297s0010, Araha.0297s0011, Araha.0299s0003, Araha.0303s0014, Araha.0303s0016, Araha.0310s0007, Araha.0310s0008, Araha.0317s0001, Araha.0358s0002, Araha.0358s0005, Araha.0358s0007, Araha.0374s0005, Araha.0386s0004, Araha.0391s0010, Araha.0393s0004,
Araha.0393s0008, Araha.0396s0002, Araha.0398s0001, Araha.0403s0003, Araha.0408s0004, Araha.0443s0003, Araha.0482s0002, Araha.0499s0002, Araha.0529s0004, Araha.0529s0005, Araha.0539s0005, Araha.0539s0006, Araha.0550s0001, Araha.0550s0004, Araha.0550s0014, Araha.0550s0039, Araha.0550s0049, Araha.0550s0054, Araha.0602s0002, Araha.0602s0003, Araha.0602s0008, Araha.0602s0011, Araha.0602s0012, Araha.0620s0012, Araha.0625s0001,
Araha.0625s0007, Araha.0626s0013, Araha.0632s0014, Araha.0642s0003, Araha.0650s0010, Araha.0650s0014, Araha.0665s0004, Araha.0689s0017, Araha.0689s0019, Araha.0732s0004, Araha.0765s0009, Araha.0796s0001, Araha.0838s0008, Araha.0838s0009, Araha.0846s0001, Araha.0846s0002, Araha.0850s0003, Araha.0881s0005, Araha.0881s0006, Araha.0881s0016, Araha.0887s0003, Araha.0947s0001, Araha.0948s0002, Araha.0971s0006, Araha.0971s0007,
Araha.10037s0004, Araha.1006s0004, Araha.10079s0001, Araha.10079s0002, Araha.10079s0005, Araha.10122s0001, Araha.10220s0003, Araha.10220s0005, Araha.10249s0002, Araha.10262s0002, Araha.10283s0002, Araha.10286s0002, Araha.10310s0008, Araha.10371s0009, Araha.10371s0010, Araha.10440s0002, Araha.10518s0007, Araha.10564s0006, Araha.10564s0007, Araha.10572s0003, Araha.1057s0004, Araha.10643s0004, Araha.10643s0005, Araha.10643s0014, Araha.10643s0018,
Araha.10683s0001, Araha.10709s0004, Araha.10723s0006, Araha.10736s0011, Araha.10766s0006, Araha.10766s0007, Araha.10772s0002, Araha.10772s0003, Araha.10780s0003, Araha.10781s0001, Araha.10781s0002, Araha.10789s0006, Araha.10817s0001, Araha.10817s0009, Araha.1084s0004, Araha.1084s0011, Araha.1084s0042, Araha.1084s0043, Araha.1084s0045, Araha.1084s0047, Araha.1084s0048, Araha.10862s0007, Araha.10914s0008, Araha.10973s0011, Araha.1101s0009,
Araha.11024s0006, Araha.11100s0001, Araha.11100s0002, Araha.11129s0005, Araha.11223s0003, Araha.11242s0003, Araha.11325s0001, Araha.11355s0009, Araha.11372s0011, Araha.11372s0012, Araha.1138s0009, Araha.1138s0011, Araha.1138s0012, Araha.11408s0001, Araha.11532s0002, Araha.11551s0011, Araha.1159s0002, Araha.11630s0013, Araha.11754s0001, Araha.11782s0003, Araha.11782s0004, Araha.11900s0001, Araha.11900s0012, Araha.11917s0005, Araha.11938s0002,
Araha.12033s0001, Araha.12053s0015, Araha.12053s0019, Araha.12090s0003, Araha.12093s0001, Araha.1212s0008, Araha.12133s0001, Araha.12133s0002, Araha.12133s0004, Araha.12133s0005, Araha.12133s0007, Araha.12240s0002, Araha.12255s0006, Araha.12281s0005, Araha.12285s0004, Araha.12285s0009, Araha.12291s0010, Araha.12397s0018, Araha.12445s0009, Araha.12450s0004, Araha.12450s0005, Araha.12450s0006, Araha.12450s0007, Araha.12520s0006, Araha.12520s0008,
Araha.12605s0014, Araha.12632s0018, Araha.12632s0020, Araha.12648s0003, Araha.12648s0004, Araha.12661s0003, Araha.12666s0008, Araha.12666s0011, Araha.12666s0012, Araha.12666s0014, Araha.12684s0002, Araha.1272s0009, Araha.12732s0022, Araha.12776s0014, Araha.12795s0005, Araha.12798s0005, Araha.12821s0001, Araha.12857s0001, Araha.12913s0006, Araha.1295s0013, Araha.12988s0009, Araha.1298s0018, Araha.1304s0011, Araha.13116s0007, Araha.13135s0003,
Araha.13232s0005, Araha.1323s0021, Araha.1329s0002, Araha.13360s0007, Araha.13412s0006, Araha.13428s0005, Araha.13512s0002, Araha.13512s0003, Araha.13512s0004, Araha.13516s0004, Araha.13516s0016, Araha.13521s0005, Araha.13526s0001, Araha.13526s0005, Araha.13532s0002, Araha.13532s0005, Araha.13532s0008, Araha.13532s0009, Araha.13578s0002, Araha.13660s0003, Araha.13672s0008, Araha.13672s0009, Araha.13692s0001, Araha.13692s0016, Araha.13692s0019,
Araha.13692s0020, Araha.13692s0022, Araha.13692s0024, Araha.13695s0001, Araha.13696s0009, Araha.13696s0010, Araha.13696s0011, Araha.1373s0013, Araha.1388s0001, Araha.1389s0001, Araha.13904s0003, Araha.13949s0006, Araha.1403s0012, Araha.1407s0001, Araha.1407s0013, Araha.1407s0021, Araha.1407s0039, Araha.1407s0044, Araha.14107s0002, Araha.1412s0011, Araha.14169s0012, Araha.14174s0003, Araha.1421s0011, Araha.14227s0013, Araha.14231s0004,
Araha.14319s0010, Araha.14366s0004, Araha.14376s0006, Araha.14387s0007, Araha.14387s0012, Araha.14397s0002, Araha.14473s0008, Araha.14524s0009, Araha.14524s0010, Araha.14574s0002, Araha.14593s0001, Araha.14656s0006, Araha.14704s0001, Araha.1474s0003, Araha.14754s0004, Araha.14758s0012, Araha.14803s0004, Araha.14819s0004, Araha.1486s0003, Araha.14899s0001, Araha.1501s0002, Araha.1503s0009, Araha.15162s0004, Araha.15174s0004, Araha.15288s0001,
Araha.15352s0006, Araha.15383s0008, Araha.15429s0007, Araha.15447s0003, Araha.15627s0025, Araha.15627s0026, Araha.15719s0013, Araha.15891s0002, Araha.1590s0001, Araha.15933s0001, Araha.15990s0001, Araha.16035s0001, Araha.16057s0002, Araha.1610s0002, Araha.1610s0003, Araha.1610s0019, Araha.1612s0024, Araha.1614s0002, Araha.1615s0009, Araha.1615s0010, Araha.1615s0016, Araha.1615s0017, Araha.1615s0018, Araha.16220s0003, Araha.16250s0001,
Araha.16261s0011, Araha.16359s0001, Araha.16400s0009, Araha.16400s0010, Araha.1643s0001, Araha.16449s0001, Araha.1644s0004, Araha.16452s0001, Araha.1647s0001, Araha.1658s0004, Araha.1658s0005, Araha.16775s0001, Araha.16775s0003, Araha.16849s0002, Araha.16849s0005, Araha.17006s0005, Araha.17006s0010, Araha.17006s0013, Araha.17080s0005, Araha.17083s0003, Araha.17146s0003, Araha.17267s0003, Araha.17303s0001, Araha.1735s0004, Araha.17390s0003,
Araha.17406s0007, Araha.17420s0009, Araha.1744s0005, Araha.17452s0003, Araha.17454s0008, Araha.17461s0005, Araha.17461s0006, Araha.17470s0007, Araha.17613s0006, Araha.17613s0009, Araha.17616s0005, Araha.17616s0008, Araha.17667s0003, Araha.17735s0002, Araha.1773s0007, Araha.17825s0001, Araha.17843s0004, Araha.1786s0011, Araha.17897s0002, Araha.17969s0003, Araha.18004s0014, Araha.18064s0001, Araha.1811s0002, Araha.18229s0003, Araha.18319s0004,
Araha.1835s0006, Araha.1845s0002, Araha.18528s0004, Araha.1852s0001, Araha.1853s0011, Araha.1854s0004, Araha.18658s0002, Araha.18696s0009, Araha.18703s0005, Araha.18703s0006, Araha.18723s0004, Araha.18775s0001, Araha.18811s0001, Araha.18811s0002, Araha.18842s0001, Araha.18846s0003, Araha.18890s0008, Araha.18939s0005, Araha.18948s0001, Araha.18996s0001, Araha.1905s0002, Araha.1911s0001, Araha.19157s0007, Araha.19286s0001, Araha.1929s0003,
Araha.19350s0010, Araha.1949s0009, Araha.1956s0005, Araha.19583s0004, Araha.1971s0012, Araha.1976s0007, Araha.19790s0001, Araha.19845s0004, Araha.19885s0002, Araha.19901s0001, Araha.19926s0004, Araha.19953s0005, Araha.19997s0004, Araha.20405s0001, Araha.2044s0001, Araha.20468s0009, Araha.2050s0006, Araha.2050s0012, Araha.20560s0002, Araha.20565s0002, Araha.2056s0002, Araha.2056s0006, Araha.20697s0003, Araha.20719s0001, Araha.20765s0006,
Araha.20807s0004, Araha.20846s0006, Araha.2099s0007, Araha.21010s0010, Araha.21010s0011, Araha.21058s0001, Araha.2109s0001, Araha.21152s0001, Araha.21176s0004, Araha.21176s0006, Araha.2119s0020, Araha.2120s0004, Araha.2120s0005, Araha.2123s0003, Araha.21241s0002, Araha.21283s0005, Araha.21372s0001, Araha.2152s0008, Araha.2152s0027, Araha.2152s0033, Araha.21615s0003, Araha.21679s0002, Araha.2190s0007, Araha.2192s0004, Araha.21995s0002,
Araha.2210s0004, Araha.2210s0010, Araha.2210s0020, Araha.22119s0003, Araha.2214s0012, Araha.2214s0013, Araha.22229s0001, Araha.22229s0004, Araha.2224s0004, Araha.22283s0002, Araha.22349s0002, Araha.2234s0003, Araha.2258s0009, Araha.2258s0015, Araha.22702s0002, Araha.2280s0001, Araha.2287s0005, Araha.2287s0006, Araha.2295s0007, Araha.2296s0006, Araha.2296s0023, Araha.22999s0002, Araha.22999s0005, Araha.22999s0006, Araha.23208s0011,
Araha.23208s0012, Araha.2321s0001, Araha.23368s0008, Araha.23368s0013, Araha.23368s0017, Araha.2361s0007, Araha.2363s0006, Araha.2368s0001, Araha.23752s0006, Araha.2389s0006, Araha.2389s0023, Araha.2407s0003, Araha.24127s0011, Araha.2415s0007, Araha.24227s0003, Araha.24247s0001, Araha.24257s0005, Araha.2452s0003, Araha.2459s0008, Araha.24621s0002, Araha.24635s0005, Araha.24635s0006, Araha.24682s0002, Araha.24682s0003, Araha.2471s0011,
Araha.2471s0012, Araha.2474s0030, Araha.24867s0004, Araha.25089s0009, Araha.25182s0006, Araha.25182s0007, Araha.25219s0009, Araha.2546s0001, Araha.2549s0003, Araha.2549s0014, Araha.25503s0001, Araha.25503s0002, Araha.25567s0001, Araha.2556s0002, Araha.2561s0016, Araha.2561s0017, Araha.25874s0001, Araha.25874s0012, Araha.2592s0004, Araha.25971s0005, Araha.2597s0019, Araha.2605s0003, Araha.26107s0001, Araha.26132s0001, Araha.2615s0002,
Araha.26207s0002, Araha.26360s0002, Araha.2637s0021, Araha.2662s0002, Araha.26667s0004, Araha.26713s0003, Araha.2674s0001, Araha.26867s0001, Araha.2687s0008, Araha.26933s0001, Araha.26979s0002, Araha.2699s0003, Araha.2699s0007, Araha.27115s0002, Araha.2719s0005, Araha.2722s0016, Araha.27235s0003, Araha.27235s0004, Araha.27235s0005, Araha.27301s0001, Araha.27544s0002, Araha.27544s0003, Araha.27649s0002, Araha.2771s0006, Araha.2773s0002,
Araha.2773s0012, Araha.2773s0013, Araha.2773s0023, Araha.27834s0002, Araha.28134s0001, Araha.28134s0006, Araha.2817s0013, Araha.28272s0006, Araha.28394s0001, Araha.28487s0006, Araha.2866s0002, Araha.2867s0011, Araha.2878s0004, Araha.2878s0025, Araha.2878s0027, Araha.28810s0001, Araha.28944s0004, Araha.28944s0005, Araha.29100s0001, Araha.29156s0002, Araha.29284s0008, Araha.29384s0003, Araha.29529s0002, Araha.29531s0001, Araha.2991s0011,
Araha.3015s0004, Araha.3015s0005, Araha.30213s0001, Araha.30213s0005, Araha.30213s0006, Araha.3034s0013, Araha.3055s0004, Araha.3055s0005, Araha.3063s0003, Araha.30680s0001, Araha.30893s0004, Araha.30893s0005, Araha.3091s0012, Araha.3093s0006, Araha.3093s0010, Araha.3093s0028, Araha.3105s0010, Araha.3111s0011, Araha.3112s0002, Araha.3113s0003, Araha.31158s0004, Araha.31166s0001, Araha.31166s0002, Araha.31279s0004, Araha.31279s0005,
Araha.31314s0002, Araha.3134s0005, Araha.3134s0013, Araha.31379s0003, Araha.3152s0011, Araha.3199s0018, Araha.3199s0023, Araha.3202s0015, Araha.3212s0009, Araha.3224s0006, Araha.32546s0005, Araha.3284s0017, Araha.3287s0008, Araha.3287s0020, Araha.32978s0004, Araha.33356s0002, Araha.33476s0003, Araha.33615s0005, Araha.3362s0049, Araha.3362s0050, Araha.3390s0006, Araha.33985s0006, Araha.3403s0016, Araha.34496s0004, Araha.3449s0002,
Araha.3451s0016, Araha.3455s0001, Araha.34789s0002, Araha.34789s0007, Araha.34912s0002, Araha.35044s0002, Araha.3515s0002, Araha.35193s0002, Araha.35276s0003, Araha.3539s0018, Araha.3539s0019, Araha.35400s0008, Araha.35537s0002, Araha.35580s0009, Araha.35607s0007, Araha.35795s0002, Araha.35929s0002, Araha.3597s0011, Araha.36143s0003, Araha.36719s0001, Araha.3702s0003, Araha.3702s0009, Araha.3702s0010, Araha.3702s0011, Araha.3726s0003,
Araha.3761s0002, Araha.37986s0002, Araha.3842s0002, Araha.3845s0006, Araha.3845s0008, Araha.3845s0009, Araha.3845s0010, Araha.38519s0001, Araha.38521s0005, Araha.3859s0001, Araha.38602s0002, Araha.3864s0003, Araha.38650s0002, Araha.38658s0003, Araha.38658s0004, Araha.3868s0003, Araha.3868s0005, Araha.39079s0006, Araha.39182s0002, Araha.3931s0007, Araha.3931s0008, Araha.3974s0003, Araha.3974s0004, Araha.3974s0012, Araha.3974s0019,
Araha.3975s0016, Araha.40035s0003, Araha.40049s0003, Araha.40216s0002, Araha.4024s0010, Araha.4027s0010, Araha.40357s0004, Araha.4056s0011, Araha.4056s0012, Araha.4092s0025, Araha.41052s0001, Araha.41220s0005, Araha.41220s0006, Araha.4157s0001, Araha.4197s0002, Araha.4197s0008, Araha.4197s0012, Araha.4200s0007, Araha.4229s0007, Araha.4229s0008, Araha.4229s0019, Araha.4235s0024, Araha.4238s0004, Araha.4249s0012, Araha.42531s0003,
Araha.42531s0005, Araha.42598s0001, Araha.4260s0006, Araha.4262s0012, Araha.4299s0005, Araha.4300s0005, Araha.4300s0012, Araha.4309s0007, Araha.4365s0006, Araha.43717s0004, Araha.43826s0004, Araha.43914s0001, Araha.43982s0003, Araha.4414s0015, Araha.4414s0019, Araha.4425s0005, Araha.4425s0007, Araha.4425s0029, Araha.4425s0033, Araha.4425s0034, Araha.4430s0001, Araha.4433s0002, Araha.4486s0005, Araha.4486s0006, Araha.44914s0002,
Araha.4507s0015, Araha.4538s0008, Araha.4538s0014, Araha.4571s0003, Araha.4583s0001, Araha.46068s0001, Araha.4629s0014, Araha.4629s0029, Araha.46415s0001, Araha.4673s0004, Araha.4706s0023, Araha.4706s0025, Araha.4706s0029, Araha.4706s0035, Araha.4744s0001, Araha.4747s0014, Araha.4765s0008, Araha.47708s0006, Araha.4790s0002, Araha.4802s0007, Araha.4820s0012, Araha.4820s0020, Araha.4834s0002, Araha.4847s0002, Araha.4860s0007,
Araha.48675s0010, Araha.4881s0001, Araha.4931s0006, Araha.4940s0006, Araha.4965s0004, Araha.5002s0005, Araha.5004s0012, Araha.5030s0001, Araha.5052s0006, Araha.5052s0011, Araha.5052s0018, Araha.5052s0031, Araha.5099s0004, Araha.5101s0011, Araha.5102s0008, Araha.5102s0012, Araha.5127s0001, Araha.5127s0002, Araha.5144s0002, Araha.5150s0008, Araha.5159s0001, Araha.51984s0004, Araha.5199s0001, Araha.52102s0001, Araha.5259s0009,
Araha.5318s0005, Araha.5366s0006, Araha.5376s0002, Araha.5438s0011, Araha.5485s0014, Araha.5497s0005, Araha.5498s0026, Araha.5499s0005, Araha.5509s0005, Araha.5509s0006, Araha.5534s0004, Araha.5540s0010, Araha.5636s0006, Araha.5644s0010, Araha.5647s0002, Araha.5748s0001, Araha.5748s0002, Araha.5777s0005, Araha.5777s0008, Araha.5787s0002, Araha.5787s0003, Araha.57891s0003, Araha.5856s0007, Araha.5904s0001, Araha.5929s0004,
Araha.5942s0004, Araha.5942s0005, Araha.5953s0001, Araha.5988s0007, Araha.6003s0001, Araha.6022s0014, Araha.6040s0004, Araha.6074s0003, Araha.6094s0004, Araha.6095s0002, Araha.6115s0002, Araha.6120s0004, Araha.6170s0003, Araha.6174s0003, Araha.6196s0008, Araha.6257s0013, Araha.6353s0008, Araha.6365s0009, Araha.6366s0001, Araha.6366s0003, Araha.6366s0004, Araha.6424s0005, Araha.6424s0013, Araha.6424s0014, Araha.6429s0003,
Araha.6467s0010, Araha.6467s0017, Araha.6502s0004, Araha.6556s0006, Araha.6678s0007, Araha.6678s0008, Araha.6699s0007, Araha.6699s0011, Araha.6699s0013, Araha.6740s0008, Araha.6742s0004, Araha.6751s0001, Araha.6761s0010, Araha.6808s0003, Araha.6834s0003, Araha.6837s0001, Araha.68467s0003, Araha.6872s0008, Araha.6929s0003, Araha.6997s0006, Araha.6997s0008, Araha.7037s0002, Araha.7037s0003, Araha.7037s0009, Araha.7206s0010,
Araha.7206s0011, Araha.7206s0012, Araha.7223s0006, Araha.7254s0009, Araha.7279s0003, Araha.7363s0002, Araha.7363s0003, Araha.7369s0011, Araha.7369s0012, Araha.7406s0003, Araha.7513s0017, Araha.7612s0009, Araha.7612s0016, Araha.7640s0008, Araha.7640s0009, Araha.7683s0007, Araha.7683s0008, Araha.7720s0002, Araha.7747s0007, Araha.7834s0004, Araha.7837s0023, Araha.7900s0003, Araha.7900s0006, Araha.7904s0014, Araha.7904s0017,
Araha.7904s0018, Araha.7955s0014, Araha.7961s0007, Araha.7999s0001, Araha.7999s0005, Araha.8092s0006, Araha.8162s0003, Araha.8237s0002, Araha.8306s0001, Araha.8306s0008, Araha.8372s0002, Araha.8375s0005, Araha.8400s0003, Araha.8400s0005, Araha.8409s0007, Araha.8415s0003, Araha.8490s0010, Araha.8490s0011, Araha.8490s0014, Araha.8578s0004, Araha.8579s0001, Araha.8689s0017, Araha.8705s0002, Araha.8755s0009, Araha.8755s0010,
Araha.8789s0003, Araha.8819s0003, Araha.8824s0001, Araha.8824s0002, Araha.8902s0003, Araha.8967s0004, Araha.8989s0003, Araha.9057s0010, Araha.9087s0012, Araha.9128s0001, Araha.9128s0002, Araha.9182s0007, Araha.9216s0001, Araha.9299s0002, Araha.9361s0003, Araha.9375s0006, Araha.9375s0008, Araha.9394s0005, Araha.9424s0003, Araha.9436s0002, Araha.9455s0002, Araha.9474s0002, Araha.9507s0012, Araha.9544s0002, Araha.9570s0010,
Araha.9570s0014, Araha.9576s0001, Araha.9581s0005, Araha.9614s0012, Araha.9614s0013, Araha.9617s0002, Araha.9637s0001, Araha.9736s0001, Araha.9740s0001, Araha.9776s0004, Araha.9776s0005, Araha.9810s0004, Araha.9836s0001, Araha.9836s0002, Araha.9836s0003, Araha.9836s0007, Araha.9836s0008, Araha.9852s0003, Araha.9852s0009, Araha.9950s0006

Regulon: Araha.12072s0004 targets
